One subsystem of EMBL GEMs Pseudoruegeria lutimaris DSM 25294, a genome-scale metabolic model of Pseudoruegeria lutimaris DSM 25294: 15 reactions and 10 genes.
The model file names no subsystems; reactions are grouped by the subsystem or pathway that their identifiers have in BiGG, VMH, KEGG or MetaCyc, so a group may be only a fragment of its pathway.

- D-Arabinose 5-phosphate + H2O + Phosphoenolpyruvate → 3-Deoxy-D-manno-octulosonate 8-phosphate + Phosphate in the cytosol. 3-deoxy -D-manno-octulosonic -acid 8-phosphate synthase (EC 2.5.1.55), encoded by WP_093155537.1.
- H2O + 3-Deoxy-D-manno-octulosonate 8-phosphate → 3-Deoxy-D-manno-2-octulosonate + Phosphate in the cytosol. 3-deoxy-manno-octulosonate-8-phosphatase (EC 3.1.3.45), no gene assigned.
- CTP + 3-Deoxy-D-manno-2-octulosonate → CMP-3-deoxy-D-manno-octulosonate + Diphosphate in the cytosol. 3-deoxy-manno-octulosonate cytidylyltransferase (EC 2.7.7.38), encoded by WP_093151098.1.
- CMP-3-deoxy-D-manno-octulosonate + 2,3,2'3'-Tetrakis(beta-hydroxymyristoyl)-D-glucosaminyl-1,6-beta-D-glucosamine 1,4'-bisphosphate → CMP + H+ + KDO-lipid IV(A) in the cytosol. 3-deoxy-D-manno-octulosonic acid transferase (EC 2.4.99.12), encoded by WP_093149985.1 or WP_093162724.1.
- CMP-3-deoxy-D-manno-octulosonate + KDO-lipid IV(A) → CMP + H+ + KDO(2)-lipid IV(A) in the cytosol. 3-deoxy-D-manno-octulosonic acid transferase (EC 2.4.99.13), encoded by WP_093149985.1 or WP_093162724.1.
- Undecaprenyl phosphate + UDPgalactose → UMP + Undecaprenyl-diphosphate-galactose in the cytosol. Galactosyltransferase LPS O antigen biosynthesis, no gene assigned.
- DTDP-L-rhamnose + Undecaprenyl-diphosphate-galactose → DTDP + H+ + Undecaprenyl-diphosphate-galactose-rhamnose in the cytosol. Rhamnosyl transferase LPS O antigen biosynthesis, no gene assigned.
- GDP-D-mannose + Undecaprenyl-diphosphate-galactose-rhamnose → GDP + H+ + Undecaprenyl-diphosphate-galactose-rhamnose-mannose in the cytosol. Mannosyl transferase LPS O antigen biosynthesis, no gene assigned.
- Undecaprenyl-diphosphate-galactose-rhamnose-mannose + CDP-abequose → CDP + H+ + Undecaprenyl diphosphate galactose-rhamnose-mannose-abequose in the cytosol. Abequosyl transferase LPS O antigen biosynthesis, no gene assigned.
- (R)-3-Hydroxytetradecanoyl-[acyl-carrier protein] + UDP-N-acetyl-D-glucosamine ⇌ Acyl carrier protein + UDP-3-O-(3-hydroxytetradecanoyl)-N-acetylglucosamine in the cytosol. UDP-N-acetylglucosamine acyltransferase (EC 2.3.1.129), encoded by WP_093149591.1 or (WP_068309229.1 and WP_093149591.1).
- H2O + UDP-3-O-(3-hydroxytetradecanoyl)-N-acetylglucosamine → Acetate + UDP-3-O-(3-hydroxytetradecanoyl)-D-glucosamine in the cytosol. UDP-3-O-acetylglucosamine deacetylase (EC 3.5.1.108), encoded by WP_093157118.1.
- (R)-3-Hydroxytetradecanoyl-[acyl-carrier protein] + UDP-3-O-(3-hydroxytetradecanoyl)-D-glucosamine → Acyl carrier protein + H+ + UDP-2,3-bis(3-hydroxytetradecanoyl)glucosamine in the cytosol. UDP-3-O-(3-hydroxymyristoyl)glucosamine acyltransferase (EC 2.3.1.191), encoded by WP_093148929.1.
- 2,3-Bis(3-hydroxytetradecanoyl)-beta-D-glucosaminyl 1-phosphate + UDP-2,3-bis(3-hydroxytetradecanoyl)glucosamine → H+ + Lipid A Disaccharide + UDP in the cytosol. Lipid A disaccaride synthase (EC 2.4.1.182), encoded by WP_093149584.1.
- ATP + Lipid A Disaccharide → ADP + H+ + 2,3,2'3'-Tetrakis(beta-hydroxymyristoyl)-D-glucosaminyl-1,6-beta-D-glucosamine 1,4'-bisphosphate in the cytosol. Tetraacyldisaccharide 4'kinase (EC 2.7.1.130), encoded by WP_093149989.1.
- H2O + UDP-2,3-bis(3-hydroxytetradecanoyl)glucosamine → 2 H+ + 2,3-Bis(3-hydroxytetradecanoyl)-beta-D-glucosaminyl 1-phosphate + UMP in the cytosol. UDP-sugar hydrolase (EC 3.6.1.54), no gene assigned.

Subsystem: Lipopolysaccharide Biosynthesis / Recycling